Oxidative phosphorylation - Candidatus Nanopelagicus hibericus
KEGG pathway nhi00190
Organism: Candidatus Nanopelagicus hibericus (Prokaryotes > Bacteria > Actinomycetota > Nanopelagicus)
Genes are placed on KEGG's reference pathway by orthology. The organism may not use every step.
Only part of this genome's gene assignments is listed here.
Class: Metabolism > Energy metabolism

Reactions:
* Succinate + Quinone => Fumarate + Hydroquinone. Quinone + Succinate <=> Hydroquinone + Fumarate (R02164, EC 1.3.5.1). Catalysed by succinate dehydrogenase flavoprotein subunit: B1s21160_06065; succinate dehydrogenase iron-sulfur subunit: B1s21160_06060.

Other genes on the map:
* B1s21160_05545: polyphosphate kinase [K00937; EC 2.7.4.1]
* B1s21160_02645: cytochrome c oxidase subunit I [K02274; EC 7.1.1.9]
* B1s21160_02670: ubiquinol-cytochrome c reductase iron-sulfur subunit [K03890; EC 7.1.1.8]

Modules complete in this genome:
* Cytochrome bc1 complex respiratory unit (M00151)
* Cytochrome c oxidase, prokaryotes (M00155)
